Organism: Amborella trichopoda
Source: PlantRegMap
Method: promoter scan with the factor's binding motif, no further support

Genes with the motif in their promoter (142):
evm_27.TU.AmTr_v1.0_scaffold00095.50, evm_27.TU.AmTr_v1.0_scaffold00099.137, evm_27.TU.AmTr_v1.0_scaffold00007.188, evm_27.TU.AmTr_v1.0_scaffold00154.42, evm_27.TU.AmTr_v1.0_scaffold00056.140, evm_27.TU.AmTr_v1.0_scaffold00009.2, evm_27.TU.AmTr_v1.0_scaffold00097.11, evm_27.TU.AmTr_v1.0_scaffold00058.104, evm_27.TU.AmTr_v1.0_scaffold00114.58, evm_27.TU.AmTr_v1.0_scaffold00005.216, evm_27.TU.AmTr_v1.0_scaffold00025.245, evm_27.TU.AmTr_v1.0_scaffold00089.35, evm_27.TU.AmTr_v1.0_scaffold00010.19, evm_27.TU.AmTr_v1.0_scaffold00140.34, evm_27.TU.AmTr_v1.0_scaffold00022.175, evm_27.TU.AmTr_v1.0_scaffold00017.206, evm_27.TU.AmTr_v1.0_scaffold00077.15, evm_27.TU.AmTr_v1.0_scaffold00019.369, evm_27.TU.AmTr_v1.0_scaffold00005.94, evm_27.TU.AmTr_v1.0_scaffold00041.110, evm_27.TU.AmTr_v1.0_scaffold00156.38, evm_27.TU.AmTr_v1.0_scaffold00163.23, evm_27.TU.AmTr_v1.0_scaffold00044.191, evm_27.TU.AmTr_v1.0_scaffold00034.69, evm_27.TU.AmTr_v1.0_scaffold00001.344,
evm_27.TU.AmTr_v1.0_scaffold00036.17, evm_27.TU.AmTr_v1.0_scaffold00018.172, evm_27.TU.AmTr_v1.0_scaffold00152.15, evm_27.TU.AmTr_v1.0_scaffold00007.132, evm_27.TU.AmTr_v1.0_scaffold00064.89, evm_27.TU.AmTr_v1.0_scaffold00006.300, evm_27.TU.AmTr_v1.0_scaffold00003.219, evm_27.TU.AmTr_v1.0_scaffold00045.140, evm_27.TU.AmTr_v1.0_scaffold00026.31, evm_27.TU.AmTr_v1.0_scaffold00040.7, evm_27.TU.AmTr_v1.0_scaffold00004.107, evm_27.TU.AmTr_v1.0_scaffold00005.9, evm_27.TU.AmTr_v1.0_scaffold00078.76, evm_27.TU.AmTr_v1.0_scaffold00019.288, evm_27.TU.AmTr_v1.0_scaffold00023.23, evm_27.TU.AmTr_v1.0_scaffold00004.165, evm_27.TU.AmTr_v1.0_scaffold00010.234, evm_27.TU.AmTr_v1.0_scaffold00153.27, evm_27.TU.AmTr_v1.0_scaffold00001.438, evm_27.TU.AmTr_v1.0_scaffold00149.22, evm_27.TU.AmTr_v1.0_scaffold00111.90, evm_27.TU.AmTr_v1.0_scaffold00045.161, evm_27.TU.AmTr_v1.0_scaffold00078.41, evm_27.TU.AmTr_v1.0_scaffold00038.196, evm_27.TU.AmTr_v1.0_scaffold00149.83,
evm_27.TU.AmTr_v1.0_scaffold00047.139, evm_27.TU.AmTr_v1.0_scaffold00010.20, evm_27.TU.AmTr_v1.0_scaffold00029.122, evm_27.TU.AmTr_v1.0_scaffold00036.51, evm_27.TU.AmTr_v1.0_scaffold00067.215, evm_27.TU.AmTr_v1.0_scaffold00079.43, evm_27.TU.AmTr_v1.0_scaffold00105.49, evm_27.TU.AmTr_v1.0_scaffold04000.1, evm_27.TU.AmTr_v1.0_scaffold00022.23, evm_27.TU.AmTr_v1.0_scaffold00079.55, evm_27.TU.AmTr_v1.0_scaffold00030.225, evm_27.TU.AmTr_v1.0_scaffold00023.120, evm_27.TU.AmTr_v1.0_scaffold00154.29, evm_27.TU.AmTr_v1.0_scaffold00019.191, evm_27.TU.AmTr_v1.0_scaffold00022.121, evm_27.TU.AmTr_v1.0_scaffold00065.9, evm_27.TU.AmTr_v1.0_scaffold00058.60, evm_27.TU.AmTr_v1.0_scaffold00070.106, evm_27.TU.AmTr_v1.0_scaffold00024.176, evm_27.TU.AmTr_v1.0_scaffold00129.12, evm_27.TU.AmTr_v1.0_scaffold00062.201, evm_27.TU.AmTr_v1.0_scaffold00108.34, evm_27.TU.AmTr_v1.0_scaffold00045.252, evm_27.TU.AmTr_v1.0_scaffold00060.18, evm_27.TU.AmTr_v1.0_scaffold00045.270,
evm_27.TU.AmTr_v1.0_scaffold00045.243, evm_27.TU.AmTr_v1.0_scaffold00025.141, evm_27.TU.AmTr_v1.0_scaffold00068.93, evm_27.TU.AmTr_v1.0_scaffold00103.109, evm_27.TU.AmTr_v1.0_scaffold00009.206, evm_27.TU.AmTr_v1.0_scaffold00002.425, evm_27.TU.AmTr_v1.0_scaffold00038.228, evm_27.TU.AmTr_v1.0_scaffold00129.102, evm_27.TU.AmTr_v1.0_scaffold00108.44, evm_27.TU.AmTr_v1.0_scaffold00010.204, evm_27.TU.AmTr_v1.0_scaffold00030.189, evm_27.TU.AmTr_v1.0_scaffold00043.23, evm_27.TU.AmTr_v1.0_scaffold00028.115, evm_27.TU.AmTr_v1.0_scaffold00053.63, evm_27.TU.AmTr_v1.0_scaffold00062.167, evm_27.TU.AmTr_v1.0_scaffold00010.194, evm_27.TU.AmTr_v1.0_scaffold00041.100, evm_27.TU.AmTr_v1.0_scaffold00007.208, evm_27.TU.AmTr_v1.0_scaffold00003.128, evm_27.TU.AmTr_v1.0_scaffold00612.2, evm_27.TU.AmTr_v1.0_scaffold00005.138, evm_27.TU.AmTr_v1.0_scaffold00084.16, evm_27.TU.AmTr_v1.0_scaffold00047.55, evm_27.TU.AmTr_v1.0_scaffold00114.22, evm_27.TU.AmTr_v1.0_scaffold00025.360,
evm_27.TU.AmTr_v1.0_scaffold00015.38, evm_27.TU.AmTr_v1.0_scaffold00110.97, evm_27.TU.AmTr_v1.0_scaffold00004.169, evm_27.TU.AmTr_v1.0_scaffold00064.78, evm_27.TU.AmTr_v1.0_scaffold00030.86, evm_27.TU.AmTr_v1.0_scaffold00009.135, evm_27.TU.AmTr_v1.0_scaffold00006.116, evm_27.TU.AmTr_v1.0_scaffold00038.72, evm_27.TU.AmTr_v1.0_scaffold00030.228, evm_27.TU.AmTr_v1.0_scaffold00139.12, evm_27.TU.AmTr_v1.0_scaffold00079.75, evm_27.TU.AmTr_v1.0_scaffold00013.86, evm_27.TU.AmTr_v1.0_scaffold00005.234, evm_27.TU.AmTr_v1.0_scaffold00039.21, evm_27.TU.AmTr_v1.0_scaffold00048.158, evm_27.TU.AmTr_v1.0_scaffold00074.59, evm_27.TU.AmTr_v1.0_scaffold00099.133, evm_27.TU.AmTr_v1.0_scaffold00057.76, evm_27.TU.AmTr_v1.0_scaffold00031.102, evm_27.TU.AmTr_v1.0_scaffold00024.185, evm_27.TU.AmTr_v1.0_scaffold00086.118, evm_27.TU.AmTr_v1.0_scaffold00022.117, evm_27.TU.AmTr_v1.0_scaffold00056.160, evm_27.TU.AmTr_v1.0_scaffold00074.46, evm_27.TU.AmTr_v1.0_scaffold00024.115,
evm_27.TU.AmTr_v1.0_scaffold00070.39, evm_27.TU.AmTr_v1.0_scaffold00004.215, evm_27.TU.AmTr_v1.0_scaffold00111.120, evm_27.TU.AmTr_v1.0_scaffold00002.150, evm_27.TU.AmTr_v1.0_scaffold00099.81, evm_27.TU.AmTr_v1.0_scaffold00023.128, evm_27.TU.AmTr_v1.0_scaffold00116.40, evm_27.TU.AmTr_v1.0_scaffold00135.24, evm_27.TU.AmTr_v1.0_scaffold00189.1, evm_27.TU.AmTr_v1.0_scaffold00029.192, evm_27.TU.AmTr_v1.0_scaffold00099.78, evm_27.TU.AmTr_v1.0_scaffold00006.233, evm_27.TU.AmTr_v1.0_scaffold00012.204, evm_27.TU.AmTr_v1.0_scaffold00067.26, evm_27.TU.AmTr_v1.0_scaffold00033.213, evm_27.TU.AmTr_v1.0_scaffold00115.23, evm_27.TU.AmTr_v1.0_scaffold00110.118

Regulon: evm_27.TU.AmTr_v1.0_scaffold00022.95 targets
